Pentose and glucuronate interconversion in Planctopirus hydrillae

Class: Carbohydrate metabolism. Proteins placed by automatic annotation (unreviewed entries).

Other members. Genes: A6X21_14295 (A0A1C3E4E2)
